Chemical carcinogenesis - DNA adducts - Symphalangus syndactylus (siamang)
KEGG pathway ssyn05204
Organism: Symphalangus syndactylus (siamang) (Eukaryotes > Animals > Mammals > Primates)
Derived from the reference map by orthology, which does not show that the pathway is active here.
Class: Human Diseases > Cancer: overview

It has been estimated that exposure to environmental chemical carcinogens may contribute significantly to the causation of a sizable fraction, perhaps a majority, of human cancers. Human carcinogens act through a variety of genotoxic and non-genotoxic mechanisms. Genotoxic carcinogens can attack biological macromolecules such as DNA and RNA either directly or indirectly through metabolism, resulting in the formation of adducts with these macromolecules. If DNA adducts escape cellular repair mechanisms and persist, they may lead to miscoding, resulting in permanent mutations. Mutations cause an undefined number of cell changes, translated into aberrant protein expression and in changes in cell cycle control.

## Genes
- CBR1 (129482972): carbonyl reductase 1 [K00079; EC 1.1.1.184, 1.1.1.189, 1.1.1.197]
- 129491832: 3alpha-hydroxysteroid 3-dehydrogenase [K00089; EC 1.1.1.213, 1.1.1.357]
- NAT1 (129486608): arylamine N-acetyltransferase [K00622; EC 2.3.1.5]
- NAT2 (129491107): arylamine N-acetyltransferase [K00622; EC 2.3.1.5]
- 129485660: glucuronosyltransferase [K00699; EC 2.4.1.17]
- UGT1A6 (129488607): glucuronosyltransferase [K00699; EC 2.4.1.17]
- 129488610: glucuronosyltransferase [K00699; EC 2.4.1.17]
- 129488831: glucuronosyltransferase [K00699; EC 2.4.1.17]
- 129491740: glucuronosyltransferase [K00699; EC 2.4.1.17]
- 129491742: glucuronosyltransferase [K00699; EC 2.4.1.17]
- 129491743: glucuronosyltransferase [K00699; EC 2.4.1.17]
- 129491744: glucuronosyltransferase [K00699; EC 2.4.1.17]
- 129492285: glucuronosyltransferase [K00699; EC 2.4.1.17]
- 129492287: glucuronosyltransferase [K00699; EC 2.4.1.17]
- 129492288: glucuronosyltransferase [K00699; EC 2.4.1.17]
- 129492290: glucuronosyltransferase [K00699; EC 2.4.1.17]
- 134731275: glucuronosyltransferase [K00699; EC 2.4.1.17]
- 129492886: aryl sulfotransferase [K01014; EC 2.8.2.1]
- 129492887: aryl sulfotransferase [K01014; EC 2.8.2.1]
- SULT1A2 (129492890): aryl sulfotransferase [K01014; EC 2.8.2.1]
- 134731278: aryl sulfotransferase [K01014; EC 2.8.2.1]
- EPHX1 (129458456): microsomal epoxide hydrolase [K01253; EC 3.3.2.9]
- HPGDS (129492117): prostaglandin-H2 D-isomerase / glutathione transferase [K04097; EC 5.3.99.2, 2.5.1.18]
- CYP1A1 (129482256): cytochrome P450 family 1 subfamily A1 [K07408; EC 1.14.14.1]
- CYP1A2 (129482258): cytochrome P450 family 1 subfamily A2 [K07409; EC 1.14.14.1]
- CYP1B1 (129461983): cytochrome P450 family 1 subfamily B1 [K07410; EC 1.14.14.1]
- CYP2E1 (129463845): cytochrome P450 family 2 subfamily E1 [K07415; EC 1.14.14.-]
- SULT2A1 (129460259): bile-salt sulfotransferase [K11822; EC 2.8.2.14]
- PTGS2 (129458621): prostaglandin-endoperoxide synthase 2 [K11987; EC 1.14.99.1]
- GSTK1 (129485133): glutathione S-transferase kappa 1 [K13299; EC 2.5.1.18]
- HSD11B1 (129458855): corticosteroid 11-beta-dehydrogenase isozyme 1 [K15680; EC 1.1.1.146]
- 129466953: cytochrome P450 family 2 subfamily A13 [K17685; EC 1.14.14.1]
- 129489604: cytochrome P450 family 3 subfamily A4 [K17689; EC 1.14.13.32, 1.14.14.55, 1.14.14.56, 1.14.14.57, 1.14.14.73, 1.14.14.-]
- 129489601: cytochrome P450 family 3 subfamily A5 [K17690; EC 1.14.14.1]
- CYP3A7 (129489595): cytochrome P450 family 3 subfamily A7 [K17691; EC 1.14.14.1]
- 129489605: cytochrome P450 family 3 subfamily A7 [K17691; EC 1.14.14.1]
- 129462752: cytochrome P450 family 2 subfamily C8 [K17718; EC 1.14.14.1]
- 129468897: cytochrome P450 family 2 subfamily C9 [K17719; EC 1.14.14.51, 1.14.14.52, 1.14.14.53, 1.14.14.-]
- CYP2C19 (129468985): cytochrome P450 family 2 subfamily C19 [K17721; EC 1.14.14.51, 1.14.14.52, 1.14.14.53, 1.14.14.75, 1.14.14.-]
- GSTP1 (129478604): glutathione S-transferase P [K23790; EC 2.5.1.18]
